A KEGG organism pathway
Organism: Azospirillum lipoferum (Prokaryotes > Bacteria > Alphaproteobacteria > Azospirillum)
Derived from the reference map by orthology, which does not show that the pathway is active here.

[Reactions]
Penicillin => 6-Aminopenicillanate. Penicillin + H2O <=> Carboxylate + 6-Aminopenicillanate (R02170, EC 3.5.1.11). Catalysed by penicillin G amidase: AZOLI_p40482.
Penicillin => Penicilloic acid. Penicillin + H2O <=> Penicilloic acid (R06363, EC 3.5.2.6). Catalysed by beta-lactamase class A: AZOLI_p10256.

This pathway is Penicillin and cephalosporin biosynthesis - Azospirillum lipoferum.
KEGG pathway ali00311
Class: Metabolism > Biosynthesis of other secondary metabolites
